Fructose and mannose metabolism - Lacticaseibacillus rhamnosus GG
KEGG pathway lrg00051
Organism: Lacticaseibacillus rhamnosus GG (Prokaryotes > Bacteria > Bacilli > Lacticaseibacillus)
Genes are placed on KEGG's reference pathway by orthology. The organism may not use every step.
Class: Metabolism > Carbohydrate metabolism

Reactions
- D-Fructose 6-phosphate <=> D-Mannose 6-phosphate. D-Mannose 6-phosphate <=> D-Fructose 6-phosphate (R00772, EC 5.3.1.8). Catalysed by mannose-6-phosphate isomerase: LRHM_0318.
- D-Fructose => D-Fructose 6-phosphate. ATP + D-Fructose <=> ADP + D-Fructose 6-phosphate (R00760, EC 2.7.1.4). Catalysed by fructokinase: LRHM_0393.
- D-Fructose 6-phosphate => D-Fructose 1,6-bisphosphate. ATP + D-Fructose 6-phosphate <=> ADP + D-Fructose 1,6-bisphosphate (R00756, EC 2.7.1.11). Catalysed by 6-phosphofructokinase 1: LRHM_1318.
- D-Fructose 1,6-bisphosphate => D-Fructose 6-phosphate. D-Fructose 1,6-bisphosphate + H2O <=> D-Fructose 6-phosphate + Orthophosphate (R00762, EC 3.1.3.11). Catalysed by fructose-1,6-bisphosphatase III: LRHM_1953.
- D-Fructose 1,6-bisphosphate <=> D-Glyceraldehyde 3-phosphate. D-Fructose 1,6-bisphosphate <=> Glycerone phosphate + D-Glyceraldehyde 3-phosphate (R01068, EC 4.1.2.13). Catalysed by fructose-bisphosphate aldolase, class II: LRHM_0193, LRHM_0399, LRHM_0400, LRHM_0507, LRHM_2645, LRHM_2650.
- D-Glyceraldehyde 3-phosphate <=> Glycerone phosphate (R01015, EC 5.3.1.1). Catalysed by triosephosphate isomerase (TIM): LRHM_0892.
- D-Fructose 1-phosphate <=> Glycerone phosphate + D-Glyceraldehyde (R02568, EC 4.1.2.13). Catalysed by fructose-bisphosphate aldolase, class II: LRHM_0193, LRHM_0399, LRHM_0400, LRHM_0507, LRHM_2645, LRHM_2650.
- D-Fructose 1-phosphate => D-Fructose 1,6-bisphosphate. ATP + D-Fructose 1-phosphate <=> ADP + D-Fructose 1,6-bisphosphate (R13203, EC 2.7.1.56). Catalysed by 1-phosphofructokinase: LRHM_1304.
- D-Fructose => D-Fructose 1-phosphate. Protein N(pi)-phospho-L-histidine + D-Fructose <=> Protein histidine + D-Fructose 1-phosphate (R03232, EC 2.7.1.202). Catalysed by fructose PTS system EIIA component: LRHM_0092, LRHM_0381, LRHM_0395; fructose PTS system EIIB component: LRHM_0382, LRHM_0396; fructose PTS system EIIBC or EIIC component: LRHM_0090, LRHM_0383, LRHM_0397, LRHM_1303.
- D-Mannose => D-Mannose 6-phosphate. Protein N(pi)-phospho-L-histidine + D-Mannose <=> Protein histidine + D-Mannose 6-phosphate (R02630, EC 2.7.1.191). Catalysed by mannose PTS system EIIA component: LRHM_0327, LRHM_0402, LRHM_2641; mannose PTS system EIIAB component: LRHM_2547, LRHM_2671, LRHM_2728; mannose PTS system EIIC component: LRHM_0325, LRHM_2548, LRHM_2639, LRHM_2673, LRHM_2727; mannose PTS system EIID component: LRHM_0326, LRHM_2549, LRHM_2638, LRHM_2672, LRHM_2726.
- L-Rhamnose <=> L-Rhamnulose (R02437, EC 5.3.1.14). Catalysed by L-rhamnose isomerase: LRHM_2581.
- L-Rhamnulose => L-Rhamnulose 1-phosphate. ATP + L-Rhamnulose <=> ADP + L-Rhamnulose 1-phosphate (R03014, EC 2.7.1.5). Catalysed by rhamnulokinase: LRHM_2578, LRHM_2583.
- L-Rhamnulose 1-phosphate => (S)-Lactaldehyde + Glycerone phosphate. L-Rhamnulose 1-phosphate <=> Glycerone phosphate + (S)-Lactaldehyde (R02263, EC 4.1.2.19). Catalysed by rhamnulose-1-phosphate aldolase: LRHM_1907, LRHM_2580.
- D-Sorbitol => Sorbitol 6-phosphate. Protein N(pi)-phospho-L-histidine + D-Sorbitol <=> Protein histidine + Sorbitol 6-phosphate (R05820, EC 2.7.1.198). Catalysed by glucitol/sorbitol PTS system EIIA component: LRHM_0830, LRHM_2610; glucitol/sorbitol PTS system EIIB component: LRHM_2611; glucitol/sorbitol PTS system EIIC component: LRHM_2612.
- Sorbitol 6-phosphate <=> D-Fructose 6-phosphate. Sorbitol 6-phosphate + NAD+ <=> D-Fructose 6-phosphate + NADH + H+ (R07133, EC 1.1.1.140). Catalysed by sorbitol-6-phosphate 2-dehydrogenase: LRHM_0329, LRHM_2615.
- L-Fucose <=> L-Fuculose (R03163, EC 5.3.1.25, 5.3.1.3). Catalysed by L-fucose/D-arabinose isomerase: LRHM_2579.
- L-Fuculose 1-phosphate => (S)-Lactaldehyde + Glycerone phosphate. L-Fuculose 1-phosphate <=> Glycerone phosphate + (S)-Lactaldehyde (R02262, EC 4.1.2.17). Catalysed by L-fuculose-phosphate aldolase: LRHM_2575.
- D-Allulose 6-phosphate <=> D-Fructose 6-phosphate (R09031, EC 5.1.3.-). Catalysed by D-allulose-6-phosphate 3-epimerase: LRHM_0385.
- alpha-L-Fucopyranose <=> beta-L-Fucopyranose (R10764, EC 5.1.3.29). Catalysed by L-fucose mutarotase: LRHM_2576.
- D-Mannitol 1-phosphate <=> D-Fructose 6-phosphate. D-Mannitol 1-phosphate + NAD+ <=> D-Fructose 6-phosphate + NADH + H+ (R00758, EC 1.1.1.17). Catalysed by mannitol-1-phosphate 5-dehydrogenase: LRHM_2801.
- Mannitol => D-Mannitol 1-phosphate. Protein N(pi)-phospho-L-histidine + Mannitol <=> Protein histidine + D-Mannitol 1-phosphate (R02704, EC 2.7.1.197). Catalysed by mannitol PTS system EIIA component: LRHM_2624, LRHM_2802; mannitol PTS system EIICBA or EIICB component: LRHM_2804.
